# Butanoate metabolism - Blautia massiliensis
KEGG pathway bmas00650
Organism: Blautia massiliensis (Prokaryotes > Bacteria > Clostridia > Blautia)
The steps and any description are KEGG's general ones. This genome's genes are matched to them by orthology.
Class: Metabolism > Carbohydrate metabolism

[Reactions]
- Propan-2-ol <=> Acetone. Propan-2-ol + NAD+ <=> Acetone + NADH + H+ (R10703, EC 1.1.1.-). Catalysed by alcohol dehydrogenase: LK422_10970.
- Succinate <=> Fumarate. Quinone + Succinate <=> Hydroquinone + Fumarate (R02164, EC 1.3.5.1). Catalysed by succinate dehydrogenase iron-sulfur subunit: LK422_10855.
- Pyruvate => Acetyl-CoA. Acetyl-CoA + Formate <=> CoA + Pyruvate (R00212, EC 2.3.1.54). Catalysed by formate C-acetyltransferase: pflB (LK422_00205).
- Pyruvate => (S)-2-Acetolactate. (S)-2-Acetolactate + CO2 <=> 2 Pyruvate (R00226, EC 2.2.1.6). Catalysed by acetolactate synthase I/II/III large subunit: LK422_00140, ilvB (LK422_04700), ilvB (LK422_14095); acetolactate synthase I/III small subunit: ilvN (LK422_06015), ilvN (LK422_14100).
- Pyruvate => Acetyl-CoA. 2 Reduced ferredoxin + Acetyl-CoA + CO2 + 2 H+ <=> 2 Oxidized ferredoxin + Pyruvate + CoA (R01196, EC 1.2.7.1). Catalysed by pyruvate-ferredoxin/flavodoxin oxidoreductase: nifJ (LK422_09425).
- Butanal => Butanoyl-CoA. Butanal + CoA + NAD+ <=> Butanoyl-CoA + NADH + H+ (R01172, EC 1.2.1.10). Catalysed by acetaldehyde dehydrogenase / alcohol dehydrogenase: adhE (LK422_15060).
- Glutaconyl-1-CoA => Crotonoyl-CoA. Glutaconyl-1-CoA <=> Crotonoyl-CoA + CO2 (R03028, EC 1.3.8.6, 7.2.4.5). Catalysed by carboxybiotin decarboxylase: LK422_08850; glutaconyl-CoA/methylmalonyl-CoA decarboxylase subunit gamma: LK422_08855; glutaconyl-CoA/methylmalonyl-CoA decarboxylase subunit delta: LK422_08860.
